One subsystem of AGORA2 Paenibacillus tuaregi DSM 102801, a genome-scale metabolic model of Paenibacillus tuaregi DSM 102801, version 2.01: 17 reactions and 19 genes.
Reactions are grouped by the subsystem they have in other AGORA2 strains.

1. 1,4-beta-D-Glucan glucohydrolase, EC 3.2.1.21
   cellobiose + Water -> 2 D-glucose  (cytoplasm)
   Genes: BN6628_RS01485 or BN6628_RS12585 or BN6628_RS23090 or BN6628_RS07550 or BN6628_RS15085 or BN6628_RS09975

2. Maltose phosphorylase, EC 2.4.1.8
   Maltose + hydrogenphosphate <-> beta D-Glucose 1-phosphate + D-glucose  (cytoplasm)
   Genes: BN6628_RS15470 or BN6628_RS02350 or BN6628_RS03515 or BN6628_RS22925 or BN6628_RS03510

3. alpha,alpha-Trehalose:orthophosphate beta-D-glucosyltransferase, EC 2.4.1.64
   hydrogenphosphate + Trehalose <-> beta D-Glucose 1-phosphate + D-glucose  (cytoplasm)
   Genes: (BN6628_RS22925 or BN6628_RS03510 or BN6628_RS03515 or BN6628_RS02350) and (BN6628_RS22925 or BN6628_RS03515)

4. Maltodextrin glucosidase (dextrin), EC 3.2.1.20
   Dextrin + 5 Water -> 6 D-glucose  (cytoplasm)
   Genes: BN6628_RS03180 or BN6628_RS15515

5. fructoselysine 3-epimerase
   psicoselysine <-> fructoselysine  (cytoplasm)
   Genes: BN6628_RS24245

6. Fructoselysine Kinase
   ATP + fructoselysine -> ADP + fructoselysine Phosphate + proton  (cytoplasm)
   Genes: BN6628_RS02515

7. glycogen synthase (ADPGlc), EC 2.4.1.21
   ADP alpha-D-glucoside(2-) -> ADP + Glycogen + proton  (cytoplasm)
   Genes: BN6628_RS11535

8. glycogen phosphorylase
   Glycogen + hydrogenphosphate -> D-Glucose 1-phosphate  (cytoplasm)
   Genes: BN6628_RS15470

9. Maltodextrin phosphorylase (maltopentaose), EC 2.4.1.1
   maltopentaose + hydrogenphosphate <-> D-Glucose 1-phosphate + Maltotetraose  (cytoplasm)
   Genes: BN6628_RS15470

10. Maltodextrin phosphorylase (maltohexaose), EC 2.4.1.1
   Maltohexaose + hydrogenphosphate <-> D-Glucose 1-phosphate + maltopentaose  (cytoplasm)
   Genes: BN6628_RS15470

11. Maltodextrin glucosidase (maltotetraose), EC 3.2.1.1
   Water + Maltotetraose -> D-glucose + maltotriose  (cytoplasm)
   Genes: BN6628_RS15515 or BN6628_RS03180

12. maltodextrin phosphorylase
   Maltotetraose + hydrogenphosphate -> D-Glucose 1-phosphate + maltotriose  (cytoplasm)
   Genes: BN6628_RS15470

13. Isomaltose 6-alpha-D-glucanohydrolase, EC 3.2.1.10
   Water + Isomaltose, Brachiose -> 2 D-glucose  (cytoplasm)
   Genes: BN6628_RS15515 or BN6628_RS03180

14. maltose O-acetyltransferase, EC 2.3.1.79
   Acetyl-CoA + Maltose <-> Acetyl-maltose + Coenzyme A  (cytoplasm)
   Genes: BN6628_RS02765

15. Maltodextrin glucosidase (maltoheptaose), EC 3.2.1.1
   Water + maltoheptaose -> D-glucose + Maltohexaose  (cytoplasm)
   Genes: BN6628_RS15515 or BN6628_RS03180

16. trehalose-6-phosphate hydrolase, EC 3.2.1.93
   Water + alpha,alpha-Trehalose 6-phosphate -> D-Glucose 6-phosphate + D-glucose  (cytoplasm)
   Genes: BN6628_RS14720

17. Alpha, Alpha-Trehalase, EC 3.2.1.28
   Water + Trehalose -> 2 D-glucose  (cytoplasm)
   Genes: BN6628_RS04530

Genes: BN6628_RS01485, BN6628_RS12585, BN6628_RS23090, BN6628_RS07550, BN6628_RS15085, BN6628_RS09975, BN6628_RS03180, BN6628_RS15515, BN6628_RS24245, BN6628_RS02515, BN6628_RS15470, BN6628_RS11535, BN6628_RS02765, BN6628_RS02350, BN6628_RS03515, BN6628_RS22925, BN6628_RS03510, BN6628_RS14720, BN6628_RS04530

Subsystem: Starch and sucrose metabolism